# Redox homeostasis > thiol-based redox regulation > thioredoxin activities > X-type thioredoxin

Organism: Medicago truncatula
Source: MapMan bin assignment (PLAZA 5.0)

Genes assigned to this bin (1):
- Medtr1g114290

Identifier: 10.4.3.4
Parent bin: Redox homeostasis > thiol-based redox regulation > thioredoxin activities
